Ectoine biosynthesis in Vibrio eleionomae

Class: Amine and polyamine biosynthesis. Proteins placed by automatic annotation (unreviewed entries).

Sub-pathway: L-ectoine from L-aspartate 4-semialdehyde
Step 1 of 3: diaminobutyrate--2-oxoglutarate transaminase (EC 2.6.1.76). Genes: ectB (F9817_07070, A0A7X4LJA8)
  L-2,4-diaminobutanoate + 2-oxoglutarate = L-aspartate 4-semialdehyde + L-glutamate [RHEA:11160]
Step 2 of 3: diaminobutyrate acetyltransferase (EC 2.3.1.178). Genes: ectA (F9817_07065, A0A7X4LJZ4)
  L-2,4-diaminobutanoate + acetyl-CoA = (2S)-4-acetamido-2-aminobutanoate + CoA + H(+) [RHEA:16901]
Step 3 of 3: ectoine synthase (EC 4.2.1.108). Genes: ectC (F9817_07075, A0A7X4LJ59)
  (2S)-4-acetamido-2-aminobutanoate = L-ectoine + H2O [RHEA:17281]
